Pyridoxine 5'-phosphate biosynthesis in Saccharobesus litoralis

Class: Cofactor biosynthesis. Proteins placed by automatic annotation (unreviewed entries).

Sub-pathway: pyridoxine 5'-phosphate from D-erythrose 4-phosphate
Step 2 of 5: 4-phosphoerythronate dehydrogenase (EC 1.1.1.290). Genes: pdxB (C2869_17325, A0A2S0VV22)
  4-phospho-D-erythronate + NAD(+) = (R)-3-hydroxy-2-oxo-4-phosphooxybutanoate + NADH + H(+) [RHEA:18829]
Step 3 of 5: phosphoserine transaminase (EC 2.6.1.52). Genes: serC (C2869_05615, A0A2S0VP20)
  O-phospho-L-serine + 2-oxoglutarate = 3-phosphooxypyruvate + L-glutamate [RHEA:14329]
  4-(phosphooxy)-L-threonine + 2-oxoglutarate = (R)-3-hydroxy-2-oxo-4-phosphooxybutanoate + L-glutamate [RHEA:16573]
Step 4 of 5: 4-hydroxythreonine-4-phosphate dehydrogenase (EC 1.1.1.262). Genes: pdxA (C2869_10785, A0A2S0VRQ3)
  4-(phosphooxy)-L-threonine + NAD(+) = 3-amino-2-oxopropyl phosphate + CO2 + NADH [RHEA:32275]
Step 5 of 5: pyridoxine 5'-phosphate synthase (EC 2.6.99.2). Genes: pdxJ (C2869_11760, A0A2S0VS77)
  3-amino-2-oxopropyl phosphate + 1-deoxy-D-xylulose 5-phosphate = pyridoxine 5'-phosphate + phosphate + 2 H2O + H(+) [RHEA:15265]
